Pathway: Methane metabolism - Mucilaginibacter cryoferens
KEGG pathway muf00680
Organism: Mucilaginibacter cryoferens (Prokaryotes > Bacteria > Bacteroidota > Mucilaginibacter)
Genes are placed on KEGG's reference pathway by orthology. The organism may not use every step.
Only part of this genome's gene assignments is listed here.
Class: Metabolism > Energy metabolism

[Reactions]
Acetate <=> Acetyl-CoA. ATP + Acetate + CoA <=> AMP + Diphosphate + Acetyl-CoA (R00235, EC 6.2.1.1). Catalysed by acetyl-CoA synthetase: acs (HDF20_26450).
